Pantothenate/CoA biosynthesis in Desulfosarcina alkanivorans PL12

Genome GCF_009688945.1 (Thermodesulfobacteriota); 7 of 13 orthologous groups present.

- PanB, Ketopantoate hydroxymethyltransferase (COG0413; EC 2.1.2.11): DSCA_RS16525 (WP_155317471.1, 283 aa), DSCA_RS21415 (WP_155318375.1, 284 aa), DSCA_RS27425 (WP_155319475.1, 281 aa)
- PanE, Ketopantoate reductase (COG1893; EC 1.1.1.169): DSCA_RS04230 (WP_155315242.1, 348 aa), DSCA_RS06635 (WP_155315679.1, 315 aa), DSCA_RS21125 (WP_155318319.1, 305 aa), DSCA_RS21420 (WP_155318376.1, 303 aa), DSCA_RS27420 (WP_155319474.1, 408 aa)
- GadA, Aspartate 1-decarboxylase (COG0076; EC 4.1.1.11): DSCA_RS09590 (WP_155316221.1, 551 aa), DSCA_RS14385 (WP_155317080.1, 461 aa), DSCA_RS19325 (WP_155317983.1, 479 aa)
- PanC, Pantothenate synthetase (pantoate--beta-alanine ligase, AMP-forming) (COG0414; EC 6.3.2.1): DSCA_RS18035 (WP_155317747.1, 258 aa), DSCA_RS22280 (WP_155318539.1, 281 aa)
- CoaBC, Phosphopantothenoylcysteine synthetase (COG0452; EC 4.1.1.36;EC 6.3.2.5): DSCA_RS00415 (WP_231716338.1, 413 aa)
- CoaD, Phosphopantetheine adenylyltransferase (COG0669; EC 2.7.7.3): DSCA_RS15140 (WP_155317223.1, 160 aa)
- CoaE, Dephospho-CoA kinase (COG0237; EC 2.7.1.24): DSCA_RS08250 (WP_155315974.1, 211 aa)
Not found in this genome: PanD (COG0853), aPPS (COG1701), CoaA (COG1072), PanK (COG5146), PoK (COG1829), CAB4 (COG1019)
